Fanconi anemia pathway - Monomorium pharaonis (pharaoh ant)
KEGG pathway mpha03460
Organism: Monomorium pharaonis (pharaoh ant) (Eukaryotes > Animals > Insects > Hymenoptera)
Projected from a reference pathway through KEGG orthologs, so not all of it need apply to this organism.
Class: Genetic Information Processing > Replication and repair

The Fanconi anemia pathway is required for the efficient repair of damaged DNA, especially interstrand cross-links (ICLs). DNA ICL is directly recognized by FANCM and associated proteins, that recruit the FA core complex. The FA core complex monoubiquitinates FANCD2 and FANCI. The monoubiquitinated FANCD2/FANCI becomes an active form and interacts with a series of DNA repair proteins and facilitates downstream repair pathways. Fanconi anemia is caused by mutations in one of at least 13 FA genes and is characterized by congenital growth abnormalities, bone marrow failure and cancer predisposition.

## Interactions and regulation (reference wiring, genes placed by orthology)
- Key: -> activation, -| inhibition, => induced expression, =| repressed expression, --- binding, -+- dissociation, ..> indirect effect, -/- lost interaction, ... state change.
- 105838251 [ATR] phosphorylates Fancm and FANCI
- 105838251 [ATR] phosphorylates 105831361 [BRCA1]
- the complex of Usp1 + 105832450 [WDR48] -| Fancl
- The complex of Fancm + Fancl ubiquitinates FANCI
- the complex of Blm + 105837419 [RMI1] + Top3alpha/Top3beta --- Fancm; RpA-70/RPA2/105835117 [RPA3]
- 105830198 [BRIP1] -> the complex of Mlh1 + Pms2
- 105834583 [FAN1] -> the complex of Mlh1 + Pms2

## Genes
- 105838251: serine/threonine-protein kinase ATR isoform X1 [K06640; EC 2.7.11.1]
- Fancm (105828741): Fanconi anemia group M protein [K10896]
- Fancl (105832234): uncharacterized protein LOC105832234 [K10606; EC 2.3.2.27]
- 105832450: WD repeat-containing protein 48 [K15361]
- Usp1 (105836375): ubiquitin carboxyl-terminal hydrolase 1 [K11832; EC 3.4.19.12]
- FANCI (105841060): Fanconi anemia group I protein isoform X1 [K10895]
- spn-A (105827794): DNA repair protein RAD51 homolog A [K04482]
- 105831361: uncharacterized protein LOC105831361 [K10605; EC 2.3.2.27]
- 105830198: Fanconi anemia group J protein isoform X1 [K15362; EC 5.6.2.3]
- 105834583: fanconi-associated nuclease 1 [K15363; EC 3.1.21.-, 3.1.4.1]
- Mlh1 (105832265): DNA mismatch repair protein Mlh1 isoform X1 [K08734]
- Pms2 (105834078): mismatch repair endonuclease PMS2 [K10858]
- Rev1 (105834206): DNA repair protein REV1 isoform X1 [K03515; EC 2.7.7.-]
- DNApol-zeta (105839410): DNA polymerase zeta catalytic subunit isoform X1 [K02350; EC 2.7.7.7]
- DNApol-eta (105832946): DNA polymerase eta isoform X1 [K03509; EC 2.7.7.7]
- PolI (105840302): DNA polymerase iota [K03510; EC 2.7.7.7]
- 105837419: recQ-mediated genome instability protein 1 isoform X4 [K10990]
- Top3alpha (105829218): DNA topoisomerase 3-alpha isoform X1 [K03165; EC 5.6.2.1]
- Top3beta (105832135): DNA topoisomerase 3-beta-1 isoform X1 [K03165; EC 5.6.2.1]
- Blm (105838318): Bloom syndrome protein homolog [K10901; EC 5.6.2.4]
- RpA-70 (105839915): replication protein A 70 kDa DNA-binding subunit [K07466]
- RPA2 (105838239): replication protein A 32 kDa subunit [K10739]
- 105835117: uncharacterized protein LOC105835117 [K10740]
- mus81 (105832879): crossover junction endonuclease MUS81 [K08991; EC 3.1.22.-]
- mms4 (105828393): crossover junction endonuclease EME1 [K10882; EC 3.1.22.-]
- mei-9 (105828531): DNA repair endonuclease XPF isoform X2 [K10848; EC 3.1.-.-]
- slx1 (105832842): structure-specific endonuclease subunit slx1 [K15078; EC 3.6.1.-]
- 105828945: uncharacterized protein PF11_0213 [K10484]
